Galactose metabolism - Megasphaera stantonii
KEGG pathway meg00052
Organism: Megasphaera stantonii (Prokaryotes > Bacteria > other Bacillota > Megasphaera)
Genes are placed on KEGG's reference pathway by orthology. The organism may not use every step.
Class: Metabolism > Carbohydrate metabolism

[UDP-Galf biosynthesis, UDP-Glc => UDP-Galf (module M01004, complete in this genome)]
(1) UDP-glucose <=> UDP-alpha-D-galactose (R00291, EC 5.1.3.2). Catalysed by UDP-glucose 4-epimerase: DKB62_08935, DKB62_11895, galE (DKB62_04505).
(2) UDP-alpha-D-galactose <=> UDP-alpha-D-galactofuranose (R00505, EC 5.4.99.9). Catalysed by UDP-galactopyranose mutase: glf (DKB62_11255).

[Further reactions]
D-Galactose <=> alpha-D-Galactose (R10619, EC 5.1.3.3). Catalysed by aldose 1-epimerase: DKB62_10125.
D-Tagatose 6-phosphate <=> D-Tagatose 1,6-bisphosphate. D-Tagatose 6-phosphate + ATP <=> D-Tagatose 1,6-bisphosphate + ADP (R03236, EC 2.7.1.11). Catalysed by 6-phosphofructokinase 1: DKB62_00715.
D-Tagatose 6-phosphate <=> D-Tagatose 1,6-bisphosphate. CTP + D-Tagatose 6-phosphate <=> CDP + D-Tagatose 1,6-bisphosphate (R03237, EC 2.7.1.11). Catalysed by 6-phosphofructokinase 1: DKB62_00715.
D-Tagatose 6-phosphate <=> D-Tagatose 1,6-bisphosphate. UTP + D-Tagatose 6-phosphate <=> UDP + D-Tagatose 1,6-bisphosphate (R03238, EC 2.7.1.11). Catalysed by 6-phosphofructokinase 1: DKB62_00715.
D-Tagatose 6-phosphate <=> D-Tagatose 1,6-bisphosphate. ITP + D-Tagatose 6-phosphate <=> IDP + D-Tagatose 1,6-bisphosphate (R03239, EC 2.7.1.11). Catalysed by 6-phosphofructokinase 1: DKB62_00715.
alpha-D-Glucose <=> alpha-D-Glucose 6-phosphate. ATP + alpha-D-Glucose <=> ADP + alpha-D-Glucose 6-phosphate (R01786, EC 2.7.1.1). Catalysed by hexokinase: DKB62_07765.
D-Glucose 1-phosphate <=> UDP-glucose. UTP + D-Glucose 1-phosphate <=> Diphosphate + UDP-glucose (R00289, EC 2.7.7.9). Catalysed by UTP--glucose-1-phosphate uridylyltransferase: galU (DKB62_02985).
D-Glucose 1-phosphate <=> alpha-D-Glucose 6-phosphate (R00959, EC 5.4.2.2). Catalysed by phosphoglucomutase: DKB62_01840.

[Modules complete in this genome]
UDP-Galf biosynthesis, UDP-Glc => UDP-Galf (M01004)
